MapMan bin: Vesicle trafficking > endocytic trafficking > ESCRT-mediated sorting > ESCRT-I complex > component VPS23
Species: Lupinus albus
Database: MapMan bin assignment (PLAZA 5.0)
Identifier: 22.4.1.1.1
Parent bin: Vesicle trafficking > endocytic trafficking > ESCRT-mediated sorting > ESCRT-I complex

Genes assigned to this bin (2):
- Lalb_Chr03g0024731
- Lalb_Chr19g0139471
